# Nucleotide metabolism > pyrimidines > catabolism > dihydropyrimidine dehydrogenase (PYD1)

Organism: Brassica napus
Source: MapMan bin assignment (PLAZA 5.0)

Genes assigned to this bin (5):
A01p36570, A05p32010, C01p46400, C03p49210, C05p48530

Identifier: 6.2.4.3
Parent bin: Nucleotide metabolism > pyrimidines > catabolism
